One subsystem of Gut microbiome atlas model msp_0750, a genome-scale metabolic model of unclassified Lachnoclostridium (metagenomic species pangenome msp_0750): 24 reactions.
The model file names no subsystems; reactions are grouped by the subsystem or pathway that their identifiers have in BiGG, VMH, KEGG or MetaCyc, so a group may be only a fragment of its pathway.

- Acetyl-CoA + L-Serine => CoA + O-Acetyl-L-serine in the cytosol. serine O-acetyltransferase (EC 2.3.1.30), no gene assigned.
- H2S + O-Acetyl-L-serine => Acetate + H+ + L-Cysteine in the cytosol. O3-Acetyl-L-serine acetate-lyase (adding hydrogen sulfide) (EC 2.5.1.47, 2.5.1.65, 4.2.99.8), no gene assigned.
- L-Cysteine + O-Acetyl-L-homoserine <=> Acetate + Cystathionine in the cytosol. O-Acetyl-L-homoserine succinate-lyase (adding cysteine) (EC 2.5.1.49, 4.2.99.9), no gene assigned.
- H2O + L-Cysteine => NH3 + Pyruvate + H2S in the cytosol. L-Cysteine L-homocysteine-lyase (deaminating) (EC 4.1.99.1, 4.4.1.1, 4.4.1.8), no gene assigned.
- H2O + L-Cystine <=> NH3 + Pyruvate + Thiocysteine in the cytosol. L-Cystine Lysteine-lyase (deaminating) (EC 4.4.1.1, 4.4.1.8), no gene assigned.
- 3-Sulfolactate <=> Pyruvate + Sulfite in the cytosol. 3-sulfolactate bisulfite-lyase (EC 4.4.1.24), no gene assigned.
- H2S + O-Acetyl-L-homoserine => Acetate + H+ + Homocysteine in the cytosol. O-Acetyl-L-homoserine acetate-lyase (adding methanethiol) (EC 2.5.1.49, 4.2.99.8, 4.2.99.10), no gene assigned.
- Adenosine + Homocysteine => H2O + S-Adenosyl-homocysteine in the cytosol. S-Adenosyl-L-homocysteine hydrolase (EC 3.3.1.1), no gene assigned.
- H2O + S-Adenosyl-homocysteine <=> Adenine + S-Ribosylhomocysteine in the cytosol. S-Adenosyl-L-homocysteine homocysteinylribohydrolase (EC 3.2.2.9), no gene assigned.
- 5-Methyltetrahydrofolate + Homocysteine => L-Methionine + Tetrahydrofolate in the cytosol. 5-Methyltetrahydrofolate:L-homocysteine S-methyltransferase (EC 2.1.1.13, 2.1.1.14), no gene assigned.
- H2O + ATP + L-Methionine <=> Phosphate + PPi + S-Adenosyl-L-methionine in the cytosol. ATP:L-methione S-adenosyltransferase (EC 2.5.1.6), no gene assigned.
- H2O + L-Methionine <=> NH3 + 2-Oxobutyrate + MTTL in the cytosol. L-Methionine methanethiol-lyase (deaminating) (EC 4.4.1.11), no gene assigned.
- L-Glutamate + 4-methylthio 2-oxobutyrate <=> 2-Oxoglutarate + L-Methionine in the cytosol. 2-keto-4-methylthiobutyrate transamination (EC 2.6.1.5, 2.6.1.57), no gene assigned.
- 2-Oxoglutarate + L-Cysteine <=> L-Glutamate + Mercaptopyruvate in the cytosol. L-Cysteine:2-oxoglutarate aminotransferase (EC 2.6.1.3, 2.6.1.1), no gene assigned.
- 2-Oxoglutarate + L-Cysteate <=> L-Glutamate + 3-Sulfopyruvate in the cytosol. L-Cysteate:2-oxoglutarate aminotransferase (EC 2.6.1.1), no gene assigned.
- L-Glutamate + 3-Sulfinopyruvate => 2-Oxoglutarate + 3-Sulfinoalanine in the cytosol. 3-Sulfino-L-alanine:2-oxoglutarate aminotransferase (EC 2.6.1.1), no gene assigned.
- NADH + H+ + 3-Sulfopyruvate => NAD + (S)-3-Sulfolactate in the cytosol. (R)-2-Hydroxyacid:NAD+ oxidoreductase (EC 1.1.1.272), no gene assigned.
- NADH + H+ + Mercaptopyruvate => NAD + 3-Mercaptolactate in the cytosol. 3-Mercaptolactate:NAD+ oxidoreductase (EC 1.1.1.27), no gene assigned.
- H2S + O-Succinyl-L-homoserine => Succinate + H+ + Homocysteine in the cytosol. O-Succinyl-L-homoserine succinate-lyase (adding cysteine) (EC 2.5.1.48, 4.2.99.9, 2.5.1.-), no gene assigned.
- O2 + L-Cysteine => H+ + 3-Sulfinoalanine in the cytosol. L-Cysteine:oxygen oxidoreductase (EC 1.13.11.20), no gene assigned.
- H2O + O-Succinyl-L-homoserine => NH3 + Succinate + H+ + 2-Oxobutyrate in the cytosol. O-Succinyl-L-homoserine succinate-lyase (adding cysteine) (EC 2.5.1.48, 4.2.99.9), no gene assigned.
- H2O + D-Cysteine => NH3 + Pyruvate + H2S in the cytosol. D-Cysteine sulfide-lyase (deaminating) (EC 4.4.1.15), no gene assigned.
- H2S2O3 + O-Acetyl-L-homoserine + trdrd => Acetate + Sulfite + Homocysteine + trdox in the cytosol. O-Acetyl-L-homoserine acetate-lyase (adding methanethiol) (EC 2.5.1.49), no gene assigned.
- H2O + L-Cysteate => NH3 + Pyruvate + Sulfite in the cytosol. L-cysteate bisulfite-lyase (deaminating) (EC 4.4.1.25), no gene assigned.

Subsystem: Cysteine and methionine metabolism